Pathway: angiopoietin signaling pathway
Species: Rattus rattus
Database: Rat Genome Database Pathway Ontology annotations
Description: Angiopoietin signaling pathway is involved in the regulation of angiogenic remodeling. Recent studies suggest that the pathway may also be involved in lymphangiogenesis and possibly in the development of hematopoietic system.
Identifier: PW:0000489
Parent terms: is a growth factor signaling pathway
Evidence codes: ISO sequence orthology

Genes annotated directly (2):
- Tek (TEK receptor tyrosine kinase): ISO PMID:15714275
- Angpt1 (angiopoietin 1): ISO PMID:15714275
